Carbohydrate metabolism > mannose metabolism > phosphomannomutase
Ananas comosus, MapMan bin assignment (PLAZA 5.0)

Identifier: 3.6.2
Parent bin: Carbohydrate metabolism > mannose metabolism

Genes assigned to this bin (1):
- LOC109715399 (phosphomannomutase/phosphoglucomutase)
